XMP biosynthesis via de novo pathway in Solemya velum gill symbiont

Class: Purine metabolism. Proteins placed by automatic annotation (unreviewed entries).

Sub-pathway: XMP from IMP
Step 1 of 1: IMP dehydrogenase (EC 1.1.1.205). Genes: guaB (JV46_03030, A0A0B0H800)
  IMP + NAD(+) + H2O = XMP + NADH + H(+) [RHEA:11708]
